Glycine biosynthesis in Teichococcus rhizosphaerae

Class: Amino-acid biosynthesis. Proteins placed by automatic annotation (unreviewed entries).

Sub-pathway: glycine from L-serine
Step 1 of 1: glycine hydroxymethyltransferase (EC 2.1.2.1). Genes: glyA (CR162_07225, A0A2C7AD92)
  (6R)-5,10-methylene-5,6,7,8-tetrahydrofolate + glycine + H2O = (6S)-5,6,7,8-tetrahydrofolate + L-serine [RHEA:15481]
